# Cellular respiration > oxidative phosphorylation > NADH dehydrogenase complex > non-core modules > component NDUFC2

Organism: Gossypium hirsutum
Source: MapMan bin assignment (PLAZA 5.0)

Genes assigned to this bin (4):
Gohir.A12G050600 Gohir.D12G049000 Gohir.D12G048900 Gohir.A12G050700

Identifier: 2.4.1.4.7
Parent bin: Cellular respiration > oxidative phosphorylation > NADH dehydrogenase complex > non-core modules
